Cell cycle organisation > mitosis and meiosis > meiotic recombination > meiotic double strand break initiation > accessory protein (DFO)
Medicago truncatula, MapMan bin assignment (PLAZA 5.0)

Identifier: 13.3.5.2.5
Parent bin: Cell cycle organisation > mitosis and meiosis > meiotic recombination > meiotic double strand break initiation

Genes assigned to this bin (2):
- Medtr3g031680
- Medtr3g031720
